Tyrosine metabolism in Runella slithyformis DSM 19594
Subsystem of EMBL GEMs Runella slithyformis DSM 19594, a genome-scale metabolic model of Runella slithyformis DSM 19594. It holds 6 reactions and 5 genes.
The model file names no subsystems; reactions are grouped by the subsystem or pathway that their identifiers have in BiGG, VMH, KEGG or MetaCyc, so a group may be only a fragment of its pathway.

reaction | equation | compartment | EC | gene rule | PMID
4 Hydroxyphenylpyruvateoxygen oxidoreductase | 3-(4-Hydroxyphenyl)pyruvate + O2 => CO2 + Homogentisate | cytosol | 1.13.11.27 | WP_013930706.1 | -
Homogentisateoxygen 1 2 oxidoreductase  decyclizing | O2 + Homogentisate => H+ + 4 Maleylacetoacetate | cytosol | 1.13.11.5 | WP_013928628.1 | -
Maleylacetoacetate isomerase | 4 Maleylacetoacetate => 4 Fumarylacetoacetate | cytosol | 5.2.1.2 | - | -
Fumarylacetoacetase | H2O + 4 Fumarylacetoacetate => Acetoacetate + Fumarate + H+ | cytosol | 3.7.1.2 | WP_013926245.1 or WP_013928629.1 | -
2-hydroxyhepta-2,4-diene-1,7-dioate isomerase | 2-Hydroxyhepta-2-4-dienedioate <=> 2-Oxohept-3-ene-1,7-dioate | cytosol | - | WP_013930895.1 | -
2-oxo-hept-3-ene-1,7-dioate hydratase | H2O + 2-Oxohept-3-ene-1,7-dioate => 2,4-Dihydroxyhept-2-enedioate | cytosol | 4.2.1.- | - | -

Genes: WP_013930706.1, WP_013926245.1, WP_013928629.1, WP_013928628.1, WP_013930895.1